Alanine, aspartate and glutamate metabolism - Phaeobacter sp. G2
KEGG pathway phae00250
Organism: Phaeobacter sp. G2 (Prokaryotes > Bacteria > Alphaproteobacteria > Phaeobacter)
Derived from the reference map by orthology, which does not show that the pathway is active here.
Class: Metabolism > Amino acid metabolism

GABA (gamma-Aminobutyrate) shunt (module M00027, partly present):
(1) L-Glutamate => 4-Aminobutanoate. Reaction R00261. No gene is listed for this step.
(2) 4-Aminobutanoate <=> Succinate semialdehyde. 4-Aminobutanoate + Pyruvate <=> Succinate semialdehyde + L-Alanine (R10178, EC 2.6.1.96). Catalysed by 4-aminobutyrate---pyruvate transaminase: N1037_08860.
(3) Succinate semialdehyde => Succinate. Succinate semialdehyde + NAD+ + H2O <=> Succinate + NADH + H+ (R00713, EC 1.2.1.16). Catalysed by succinate-semialdehyde dehydrogenase / glutarate-semialdehyde dehydrogenase: N1037_18750, N1037_19100, N1037_21175, N1037_21365. Alternatively: Succinate semialdehyde + NADP+ + H2O <=> Succinate + NADPH + H+ (R00714, EC 1.2.1.16, 1.2.1.79). Catalysed by succinate-semialdehyde dehydrogenase / glutarate-semialdehyde dehydrogenase: N1037_18750, N1037_19100, N1037_21175, N1037_21365.

Further reactions:
* L-Glutamate <=> Ammonia + 2-Oxoglutarate. L-Glutamate + NAD+ + H2O <=> 2-Oxoglutarate + Ammonia + NADH + H+ (R00243, EC 1.4.1.3). Catalysed by glutamate dehydrogenase (NAD(P)+): N1037_08085.
* L-Glutamate <=> Ammonia + 2-Oxoglutarate. L-Glutamate + NADP+ + H2O <=> 2-Oxoglutarate + Ammonia + NADPH + H+ (R00248, EC 1.4.1.13, 1.4.1.3). Catalysed by glutamate dehydrogenase (NAD(P)+): N1037_08085; glutamate synthase (NADPH) large chain: gltB (N1037_00430); glutamate synthase (NADPH) small chain: N1037_00445.
* L-Glutamine + 2-Oxoglutarate => L-Glutamate. 2 L-Glutamate + NADP+ <=> L-Glutamine + 2-Oxoglutarate + NADPH + H+ (R00114, EC 1.4.1.13). Catalysed by glutamate synthase (NADPH) large chain: gltB; glutamate synthase (NADPH) small chain: N1037_00445.
* L-Glutamate => L-Glutamine. ATP + L-Glutamate + Ammonia <=> ADP + Orthophosphate + L-Glutamine (R00253, EC 6.3.1.2). Catalysed by glutamine synthetase: N1037_04630, N1037_04835, N1037_06470, glnA (N1037_10925), N1037_14235, N1037_14245.
* L-Glutamine => Ammonia + L-Glutamate. L-Glutamine + H2O <=> L-Glutamate + Ammonia (R00256, EC 3.5.1.2, 6.3.5.5). Catalysed by carbamoyl-phosphate synthase large subunit: carB (N1037_16190); carbamoyl-phosphate synthase small subunit: carA (N1037_07075); phosphoribosylformylglycinamidine synthase subunit PurQ / glutaminase: purQ (N1037_13395).
* L-Glutamine => Carbamoyl phosphate. 2 ATP + L-Glutamine + HCO3- + H2O <=> 2 ADP + Orthophosphate + L-Glutamate + Carbamoyl phosphate (R00575, EC 6.3.5.5). Catalysed by carbamoyl-phosphate synthase large subunit: carB; carbamoyl-phosphate synthase small subunit: carA.
* L-Glutamine => D-Glucosamine 6-phosphate. L-Glutamine + D-Fructose 6-phosphate <=> L-Glutamate + D-Glucosamine 6-phosphate (R00768, EC 2.6.1.16). Catalysed by glutamine---fructose-6-phosphate transaminase (isomerizing): glmS (N1037_09280).
* L-Glutamine => 5-Phosphoribosylamine. 5-Phosphoribosylamine + Diphosphate + L-Glutamate <=> L-Glutamine + 5-Phospho-alpha-D-ribose 1-diphosphate + H2O (R01072, EC 2.4.2.14). Catalysed by amidophosphoribosyltransferase: purF (N1037_09580).
* (S)-1-Pyrroline-5-carboxylate <=> L-Glutamate. (S)-1-Pyrroline-5-carboxylate + NAD+ + 2 H2O <=> L-Glutamate + NADH + H+ (R00707, EC 1.2.1.88). Catalysed by RHH-type transcriptional regulator, proline utilization regulon repressor / proline dehydrogenase / delta 1-pyrroline-5-carboxylate dehydrogenase: putA (N1037_14125).
* (S)-1-Pyrroline-5-carboxylate <=> L-Glutamate. (S)-1-Pyrroline-5-carboxylate + NADP+ + 2 H2O <=> L-Glutamate + NADPH + H+ (R00708, EC 1.2.1.88). Catalysed by RHH-type transcriptional regulator, proline utilization regulon repressor / proline dehydrogenase / delta 1-pyrroline-5-carboxylate dehydrogenase: putA.
* Pyruvate => L-Alanine. L-Alanine + NAD+ + H2O <=> Pyruvate + Ammonia + NADH + H+ (R00396, EC 1.4.1.1). Catalysed by alanine dehydrogenase: ald (N1037_03520).
* L-Alanine => Pyruvate. L-Alanine + Glyoxylate <=> Pyruvate + Glycine (R00369, EC 2.6.1.44). Catalysed by alanine-glyoxylate transaminase / serine-glyoxylate transaminase / serine-pyruvate transaminase: N1037_15845.
* L-Aspartate <=> Oxaloacetate. L-Aspartate + 2-Oxoglutarate <=> Oxaloacetate + L-Glutamate (R00355, EC 2.6.1.1). Catalysed by aspartate aminotransferase: N1037_14375, N1037_22875; aspartate aminotransferase: N1037_16810, N1037_18670.
* L-Aspartate => Oxaloacetate. L-Aspartate + H2O + Oxygen <=> Oxaloacetate + Ammonia + Hydrogen peroxide (R00357, EC 1.4.3.16). Catalysed by L-aspartate oxidase: N1037_17560.
* L-Aspartate => N6-(1,2-Dicarboxyethyl)-AMP. GTP + IMP + L-Aspartate <=> GDP + Orthophosphate + N6-(1,2-Dicarboxyethyl)-AMP (R01135, EC 6.3.4.4). Catalysed by adenylosuccinate synthase: N1037_15780.
* N6-(1,2-Dicarboxyethyl)-AMP => Fumarate. N6-(1,2-Dicarboxyethyl)-AMP <=> Fumarate + AMP (R01083, EC 4.3.2.2). Catalysed by adenylosuccinate lyase: purB (N1037_10880).
* L-Aspartate => N-Carbamoyl-L-aspartate. Carbamoyl phosphate + L-Aspartate <=> Orthophosphate + N-Carbamoyl-L-aspartate (R01397, EC 2.1.3.2). Catalysed by aspartate carbamoyltransferase catalytic subunit: N1037_04040.
* L-Aspartate => N-(L-Arginino)succinate. ATP + L-Citrulline + L-Aspartate <=> AMP + Diphosphate + N-(L-Arginino)succinate (R01954, EC 6.3.4.5). Catalysed by argininosuccinate synthase: N1037_00760.
* N-(L-Arginino)succinate => Fumarate. N-(L-Arginino)succinate <=> Fumarate + L-Arginine (R01086, EC 4.3.2.1). Catalysed by argininosuccinate lyase: argH (N1037_04260).
